# Pantothenate and CoA biosynthesis - Trachemys scripta elegans (red-eared slider)
KEGG pathway tst00770
Organism: Trachemys scripta elegans (red-eared slider) (Eukaryotes > Animals > Reptiles > Testudines)
The steps and any description are KEGG's general ones. This genome's genes are matched to them by orthology.
Class: Metabolism > Metabolism of cofactors and vitamins

## Coenzyme A biosynthesis, pantothenate => CoA (module M00120, complete in this genome)
1) Pantothenate => D-4'-Phosphopantothenate. ATP + Pantothenate <=> ADP + D-4'-Phosphopantothenate (R03018, EC 2.7.1.33). Catalysed by type II pantothenate kinase: PANK2 (117878066), PANK1 (117879883), PANK3 (117881436).
2) D-4'-Phosphopantothenate => (R)-4'-Phosphopantothenoyl-L-cysteine. ATP + D-4'-Phosphopantothenate + L-Cysteine <=> AMP + Diphosphate + (R)-4'-Phosphopantothenoyl-L-cysteine (R04230, EC 6.3.2.51). Catalysed by phosphopantothenate---cysteine ligase (ATP): PPCS (117867946).
3) (R)-4'-Phosphopantothenoyl-L-cysteine => Pantetheine 4'-phosphate. (R)-4'-Phosphopantothenoyl-L-cysteine <=> Pantetheine 4'-phosphate + CO2 (R03269, EC 4.1.1.36). Catalysed by phosphopantothenoylcysteine decarboxylase: PPCDC (117883825).
4) Pantetheine 4'-phosphate <=> Dephospho-CoA. ATP + Pantetheine 4'-phosphate <=> Diphosphate + Dephospho-CoA (R03035, EC 2.7.7.3). Catalysed by phosphopantetheine adenylyltransferase / dephospho-CoA kinase: COASY (117869287).
5) Dephospho-CoA => CoA. ATP + Dephospho-CoA <=> ADP + CoA (R00130, EC 2.7.1.24). Catalysed by phosphopantetheine adenylyltransferase / dephospho-CoA kinase: COASY.

## Pyrimidine degradation, uracil => beta-alanine, thymine => 3-aminoisobutanoate (module M00046, complete in this genome)
1) Uracil <=> 5,6-Dihydrouracil. 5,6-Dihydrouracil + NADP+ <=> Uracil + NADPH + H+ (R00978, EC 1.3.1.2). Catalysed by dihydropyrimidine dehydrogenase (NADP+): DPYD (117881664).
2) 5,6-Dihydrouracil => 3-Ureidopropionate. 5,6-Dihydrouracil + H2O <=> 3-Ureidopropionate (R02269, EC 3.5.2.2). Catalysed by dihydropyrimidinase: DPYS (117873741).
3) 3-Ureidopropionate => beta-Alanine. 3-Ureidopropionate + H2O <=> beta-Alanine + CO2 + Ammonia (R00905, EC 3.5.1.6). Catalysed by beta-ureidopropionase: UPB1 (117888173).
4) New starting compound: Thymine => (R)-5,6-Dihydrothymine. (R)-5,6-Dihydrothymine + NADP+ <=> Thymine + NADPH + H+ (R01415, EC 1.3.1.2). Catalysed by dihydropyrimidine dehydrogenase (NADP+): DPYD.
5) (R)-5,6-Dihydrothymine => (R)-3-Ureidoisobutyrate. (R)-5,6-Dihydrothymine + H2O <=> (R)-3-Ureidoisobutyrate (R03055, EC 3.5.2.2). Catalysed by dihydropyrimidinase: DPYS.
6) (R)-3-Ureidoisobutyrate => (R)-3-Amino-2-methylpropanoate. (R)-3-Ureidoisobutyrate + H2O <=> (R)-3-Amino-2-methylpropanoate + CO2 + Ammonia (R04666, EC 3.5.1.6). Catalysed by beta-ureidopropionase: UPB1.

## Further reactions
* L-Valine <=> 3-Methyl-2-oxobutanoic acid. L-Valine + 2-Oxoglutarate <=> 3-Methyl-2-oxobutanoic acid + L-Glutamate (R01214, EC 2.6.1.42). Catalysed by branched-chain amino acid aminotransferase: BCAT1 (117883235), BCAT2 (117888949).
* L-Aspartate => beta-Alanine. L-Aspartate <=> beta-Alanine + CO2 (R00489, EC 4.1.1.11). Catalysed by sulfinoalanine decarboxylase / aspartate 1-decarboxylase: GADL1 (117872411), CSAD (117888385).
* 3-Aminopropanal => beta-Alanine. 3-Aminopropanal + NAD+ + H2O <=> beta-Alanine + NADH + H+ (R00904, EC 1.2.1.3). Catalysed by aldehyde dehydrogenase (NAD+): ALDH3A2 (117867331), ALDH2 (117887953), ALDH16A1 (117888424).
* Pantetheine 4'-phosphate <=> Dephospho-CoA. Dephospho-CoA + H2O <=> Pantetheine 4'-phosphate + AMP (R03036, EC 3.6.1.9). Catalysed by ectonucleotide pyrophosphatase/phosphodiesterase family member 1/3: ENPP1 (117874933), ENPP3 (117874934).
* CoA + Apo-[acyl-carrier protein] => Acyl-carrier protein + Adenosine 3',5'-bisphosphate. CoA + Apo-[acyl-carrier protein] <=> Adenosine 3',5'-bisphosphate + Acyl-carrier protein (R01625, EC 2.7.8.-). Catalysed by 4'-phosphopantetheinyl transferase: AASDHPPT (117871161).
* Pantetheine => Pantetheine 4'-phosphate. ATP + Pantetheine <=> ADP + Pantetheine 4'-phosphate (R02971, EC 2.7.1.33). Catalysed by type II pantothenate kinase: PANK2, PANK1, PANK3.
* Pantetheine => Pantothenate. Pantetheine + H2O <=> Pantothenate + Cysteamine (R02973, EC 3.5.1.92). Catalysed by pantetheine hydrolase: 117874922, 117874923.
* N-((R)-Pantothenoyl)-L-cysteine => (R)-4'-Phosphopantothenoyl-L-cysteine. ATP + N-((R)-Pantothenoyl)-L-cysteine <=> ADP + (R)-4'-Phosphopantothenoyl-L-cysteine (R04391, EC 2.7.1.33). Catalysed by type II pantothenate kinase: PANK2, PANK1, PANK3.

## Modules complete in this genome
* Pyrimidine degradation, uracil => beta-alanine, thymine => 3-aminoisobutanoate (M00046)
* Coenzyme A biosynthesis, pantothenate => CoA (M00120)
